A KEGG organism pathway
Organism: Flavisolibacter tropicus (Prokaryotes > Bacteria > Bacteroidota > Flavisolibacter)
Derived from the reference map by orthology, which does not show that the pathway is active here.

Reactions
- L-Aspartate => 4-Phospho-L-aspartate. ATP + L-Aspartate <=> ADP + 4-Phospho-L-aspartate (R00480, EC 2.7.2.4). Catalysed by aspartate kinase: SY85_04575, SY85_07100; bifunctional aspartokinase / homoserine dehydrogenase 1: SY85_02080.
- Sulfate => Adenylyl sulfate. ATP + Sulfate <=> Diphosphate + Adenylyl sulfate (R00529, EC 2.7.7.4). Catalysed by sulfate adenylyltransferase subunit 1: SY85_11130; sulfate adenylyltransferase subunit 2: SY85_11140.
- Pyruvate + L-Aspartate 4-semialdehyde => (2S,4S)-4-Hydroxy-2,3,4,5-tetrahydrodipicolinate. L-Aspartate 4-semialdehyde + Pyruvate <=> (2S,4S)-4-Hydroxy-2,3,4,5-tetrahydrodipicolinate + H2O (R10147, EC 4.3.3.7). Catalysed by 4-hydroxy-tetrahydrodipicolinate synthase: SY85_11650, SY85_22575.
- (2S,4S)-4-Hydroxy-2,3,4,5-tetrahydrodipicolinate => 2,3,4,5-Tetrahydrodipicolinate. 2,3,4,5-Tetrahydrodipicolinate + NAD+ + H2O <=> (2S,4S)-4-Hydroxy-2,3,4,5-tetrahydrodipicolinate + NADH + H+ (R04198, EC 1.17.1.8). Catalysed by 4-hydroxy-tetrahydrodipicolinate reductase: SY85_05520.
- (2S,4S)-4-Hydroxy-2,3,4,5-tetrahydrodipicolinate => 2,3,4,5-Tetrahydrodipicolinate. 2,3,4,5-Tetrahydrodipicolinate + NADP+ + H2O <=> (2S,4S)-4-Hydroxy-2,3,4,5-tetrahydrodipicolinate + NADPH + H+ (R04199, EC 1.17.1.8). Catalysed by 4-hydroxy-tetrahydrodipicolinate reductase: SY85_05520.

Other genes on the map
- SY85_17800: aspartate-semialdehyde dehydrogenase [K00133; EC 1.2.1.11]

Name of this pathway: Monobactam biosynthesis - Flavisolibacter tropicus
KEGG pathway fla00261
Class: Metabolism > Biosynthesis of other secondary metabolites
